Organism: Schrenkiella parvula
Source: MapMan bin assignment (PLAZA 5.0)

Genes assigned to this bin (1):
- Sp4g10790

MapMan bin: Cell cycle organisation > cell cycle control > cyclin-dependent regulation > cyclin-dependent protein kinase complex > scaffolding component CKS
Identifier: 13.1.1.2.8
Parent bin: Cell cycle organisation > cell cycle control > cyclin-dependent regulation > cyclin-dependent protein kinase complex
